FoF1-type ATP synthase in Thermomonas brevis KACC 16975

Genome GCF_014395425.1 (Gammaproteobacteria); 8 of 12 orthologous groups present.

- AtpA, FoF1-type ATP synthase, alpha subunit (COG0056; EC 7.1.2.2): H9L17_RS05815 (WP_187571395.1, 516 aa)
- AtpD, FoF1-type ATP synthase, beta subunit (COG0055; EC 7.1.2.2): H9L17_RS05805 (WP_187571393.1, 468 aa)
- AtpG, FoF1-type ATP synthase, gamma subunit (COG0224; EC 7.1.2.2): H9L17_RS05810 (WP_187571394.1, 287 aa)
- AtpH, FoF1-type ATP synthase, delta subunit (COG0712; EC 7.1.2.2): H9L17_RS05820 (WP_187571396.1, 173 aa)
- AtpC, FoF1-type ATP synthase, epsilon subunit (COG0355; EC 7.1.2.2): H9L17_RS05800 (WP_187571392.1, 141 aa)
- AtpB, FoF1-type ATP synthase, membrane subunit a (COG0356; EC 7.1.2.2): H9L17_RS05835 (WP_187571868.1, 279 aa)
- AtpF, FoF1-type ATP synthase, membrane subunit b or b' (COG0711; EC 7.1.2.2): H9L17_RS05825 (WP_187571397.1, 156 aa)
- AtpE, FoF1-type ATP synthase, membrane subunit c/Archaeal/vacuolar-type H+-ATPase, subunit K (COG0636; EC 7.1.2.2): H9L17_RS05830 (WP_028838711.1, 92 aa)
Not found in this genome: AtpI (COG3312), AtpZ (COG5336), Atp1 (COG5756), AtpR (COG5757)
